Pathway: Valine, leucine and isoleucine degradation - Desulfosarcina alkanivorans
KEGG pathway dalk00280
Organism: Desulfosarcina alkanivorans (Prokaryotes > Bacteria > Thermodesulfobacteriota > Desulfosarcina)
Genes are placed on KEGG's reference pathway by orthology. The organism may not use every step.
Only part of this genome's gene assignments is listed here.
Class: Metabolism > Amino acid metabolism

Leucine degradation, leucine => acetoacetate + acetyl-CoA (module M00036, partly present)
Step 1: L-Leucine <=> 4-Methyl-2-oxopentanoate. L-Leucine + 2-Oxoglutarate <=> 4-Methyl-2-oxopentanoate + L-Glutamate (R01090, EC 2.6.1.42). Catalysed by branched-chain amino acid aminotransferase: DSCA_22010, ilvK (DSCA_40710).
Step 2: 4-Methyl-2-oxopentanoate + Enzyme N6-(lipoyl)lysine => [Dihydrolipoyllysine-residue (2-methylpropanoyl)transferase] S-(3-methylbutanoyl)dihydrolipoyllysine. Reaction R07601 then R07602.
Step 3: [Dihydrolipoyllysine-residue (2-methylpropanoyl)transferase] S-(3-methylbutanoyl)dihydrolipoyllysine => 3-Methylbutanoyl-CoA + Enzyme N6-(dihydrolipoyl)lysine. Reaction R04097.
Step 4: Enzyme N6-(dihydrolipoyl)lysine => Enzyme N6-(lipoyl)lysine. Enzyme N6-(dihydrolipoyl)lysine + NAD+ <=> Enzyme N6-(lipoyl)lysine + NADH + H+ (R07618, EC 1.8.1.4). Catalysed by dihydrolipoyl dehydrogenase: lpdA-1 (DSCA_29700), DSCA_34570, lpdA (DSCA_42790).
Step 5: From the product of step 3: 3-Methylbutanoyl-CoA => 3-Methylcrotonyl-CoA. 3-Methylbutanoyl-CoA + FAD <=> 3-Methylcrotonyl-CoA + FADH2 (R04095, EC 1.3.8.4, 1.3.8.7). Catalysed by acyl-CoA dehydrogenase: DSCA_18160, caiA (DSCA_19250), DSCA_27980, DSCA_36910, DSCA_37200, DSCA_37380, DSCA_37440, DSCA_47970, DSCA_58830; isovaleryl-CoA dehydrogenase: ivd (DSCA_36770).
Step 6: 3-Methylcrotonyl-CoA => 3-Methylglutaconyl-CoA. ATP + 3-Methylcrotonyl-CoA + HCO3- <=> ADP + Orthophosphate + 3-Methylglutaconyl-CoA (R04138, EC 6.4.1.4). Catalysed by 3-methylcrotonyl-CoA carboxylase beta subunit: liuB (DSCA_36630), DSCA_36970, DSCA_37120.
Step 7: 3-Methylglutaconyl-CoA <=> (S)-3-Hydroxy-3-methylglutaryl-CoA. Reaction R02085.
Step 8: (S)-3-Hydroxy-3-methylglutaryl-CoA => Acetoacetate. (S)-3-Hydroxy-3-methylglutaryl-CoA <=> Acetyl-CoA + Acetoacetate (R01360, EC 4.1.3.4). Catalysed by hydroxymethylglutaryl-CoA lyase: hmgCl_1 (DSCA_36610), hmgCl_2 (DSCA_36780), hmgL (DSCA_44230), DSCA_48720, DSCA_53990.

Propanoyl-CoA metabolism, propanoyl-CoA => succinyl-CoA (module M00741, partly present)
Step 1: Propanoyl-CoA => (S)-Methylmalonyl-CoA. Reaction R01859.
Step 2: (S)-Methylmalonyl-CoA <=> (R)-Methylmalonyl-CoA. (R)-Methylmalonyl-CoA <=> (S)-Methylmalonyl-CoA (R02765, EC 5.1.99.1). Catalysed by methylmalonyl-CoA/ethylmalonyl-CoA epimerase: DSCA_12240, DSCA_43860, DSCA_54220.
Step 3: (R)-Methylmalonyl-CoA <=> Succinyl-CoA (R00833, EC 5.4.99.2). Catalysed by methylmalonyl-CoA mutase: yliK (DSCA_35580); methylmalonyl-CoA mutase, N-terminal domain: DSCA_19720; methylmalonyl-CoA mutase, C-terminal domain: DSCA_19770.

Further reactions
4-Methyl-2-oxopentanoate => 3-Methylbutanoyl-CoA. 4-Methyl-2-oxopentanoate + CoA + 2 Oxidized ferredoxin <=> 3-Methylbutanoyl-CoA + CO2 + 2 Reduced ferredoxin + H+ (R08566, EC 1.2.7.7). Catalysed by 2-oxoisovalerate ferredoxin oxidoreductase beta subunit: DSCA_29970.
(S)-2-Methylbutanoyl-CoA => 2-Methylbut-2-enoyl-CoA. (S)-2-Methylbutanoyl-CoA + Acceptor <=> 2-Methylbut-2-enoyl-CoA + Reduced acceptor (R03172, EC 1.3.8.1, 1.3.8.5, 1.3.8.7). Catalysed by butyryl-CoA dehydrogenase: DSCA_10220, DSCA_15010, DSCA_30380, bcd (DSCA_33670), DSCA_37760; acyl-CoA dehydrogenase: DSCA_18160, caiA, DSCA_27980, DSCA_36910, DSCA_37200, DSCA_37380, DSCA_37440, DSCA_47970, DSCA_58830; short-chain 2-methylacyl-CoA dehydrogenase: acdA_2 (DSCA_44210).
2-Methylbut-2-enoyl-CoA => (2S,3S)-3-Hydroxy-2-methylbutanoyl-CoA. (2S,3S)-3-Hydroxy-2-methylbutanoyl-CoA <=> 2-Methylbut-2-enoyl-CoA + H2O (R04204, EC 4.2.1.17). Catalysed by 3-hydroxyacyl-CoA dehydrogenase / enoyl-CoA hydratase / 3-hydroxybutyryl-CoA epimerase: DSCA_19760.
(2S,3S)-3-Hydroxy-2-methylbutanoyl-CoA <=> 2-Methylacetoacetyl-CoA. (2S,3S)-3-Hydroxy-2-methylbutanoyl-CoA + NAD+ <=> 2-Methylacetoacetyl-CoA + NADH + H+ (R04203, EC 1.1.1.35). Catalysed by 3-hydroxyacyl-CoA dehydrogenase / enoyl-CoA hydratase / 3-hydroxybutyryl-CoA epimerase: DSCA_19760.
2-Methylacetoacetyl-CoA => Propanoyl-CoA + Acetyl-CoA. Propanoyl-CoA + Acetyl-CoA <=> CoA + 2-Methylacetoacetyl-CoA (R00927, EC 2.3.1.16). Catalysed by acetyl-CoA acyltransferase: DSCA_13510, DSCA_44650.
Acetyl-CoA <=> Acetoacetyl-CoA. 2 Acetyl-CoA <=> CoA + Acetoacetyl-CoA (R00238, EC 2.3.1.16, 2.3.1.9). Catalysed by acetyl-CoA C-acetyltransferase: DSCA_13380, DSCA_16250, DSCA_16260, DSCA_19450, DSCA_19750, DSCA_19820, DSCA_33640, DSCA_37220, DSCA_37470, DSCA_37560, DSCA_37850, thlA (DSCA_47870), DSCA_47930, DSCA_47940, DSCA_54230, DSCA_61990; acetyl-CoA acyltransferase: DSCA_13510, DSCA_44650.
Acetyl-CoA + Acetoacetyl-CoA => (S)-3-Hydroxy-3-methylglutaryl-CoA. (S)-3-Hydroxy-3-methylglutaryl-CoA + CoA <=> Acetyl-CoA + H2O + Acetoacetyl-CoA (R01978, EC 2.3.3.10). Catalysed by hydroxymethylglutaryl-CoA synthase: DSCA_37210.
2-Methylpropanoyl-CoA => 2-Methylprop-2-enoyl-CoA. 2-Methylpropanoyl-CoA + Acceptor <=> 2-Methylprop-2-enoyl-CoA + Reduced acceptor (R02661, EC 1.3.8.1, 1.3.8.5, 1.3.8.7). Catalysed by butyryl-CoA dehydrogenase: DSCA_10220, DSCA_15010, DSCA_30380, bcd, DSCA_37760; acyl-CoA dehydrogenase: DSCA_18160, caiA, DSCA_27980, DSCA_36910, DSCA_37200, DSCA_37380, DSCA_37440, DSCA_47970, DSCA_58830; short-chain 2-methylacyl-CoA dehydrogenase: acdA_2.
2-Methylprop-2-enoyl-CoA => (S)-3-Hydroxyisobutyryl-CoA. 2-Methylprop-2-enoyl-CoA + H2O <=> (S)-3-Hydroxyisobutyryl-CoA (R04224, EC 4.2.1.17). Catalysed by 3-hydroxyacyl-CoA dehydrogenase / enoyl-CoA hydratase / 3-hydroxybutyryl-CoA epimerase: DSCA_19760.
(S)-3-Hydroxyisobutyrate <=> (S)-Methylmalonate semialdehyde. (S)-3-Hydroxyisobutyrate + NAD+ <=> (S)-Methylmalonate semialdehyde + NADH + H+ (R05066, EC 1.1.1.31). Catalysed by 3-hydroxyisobutyrate dehydrogenase: DSCA_08020, mmsB (DSCA_64020).
3-Methylcrotonyl-CoA <=> 3-Hydroxyisovaleryl-CoA. 3-Hydroxyisovaleryl-CoA <=> 3-Methylcrotonyl-CoA + H2O (R04137, EC 4.2.1.17). Catalysed by 3-hydroxyacyl-CoA dehydrogenase / enoyl-CoA hydratase / 3-hydroxybutyryl-CoA epimerase: DSCA_19760.
Acetoacetate => Acetoacetyl-CoA. ATP + Acetoacetate + CoA <=> AMP + Diphosphate + Acetoacetyl-CoA (R01357, EC 6.2.1.16). Catalysed by acetoacetyl-CoA synthetase: acs_2 (DSCA_36540), DSCA_42980, DSCA_49770.
L-Valine <=> 3-Methyl-2-oxobutanoic acid. L-Valine + 2-Oxoglutarate <=> 3-Methyl-2-oxobutanoic acid + L-Glutamate (R01214, EC 2.6.1.42). Catalysed by branched-chain amino acid aminotransferase: DSCA_22010, ilvK.
3-Methyl-2-oxobutanoic acid => 2-Methylpropanoyl-CoA. 3-Methyl-2-oxobutanoic acid + CoA + 2 Oxidized ferredoxin <=> 2-Methylpropanoyl-CoA + CO2 + 2 Reduced ferredoxin + H+ (R07160, EC 1.2.7.7). Catalysed by 2-oxoisovalerate ferredoxin oxidoreductase beta subunit: DSCA_29970.
2-Methyl-3-oxopropanoate => Propanoyl-CoA. 2-Methyl-3-oxopropanoate + CoA + NAD+ <=> Propanoyl-CoA + CO2 + NADH + H+ (R00922, EC 1.2.1.27). Catalysed by malonate-semialdehyde dehydrogenase (acetylating) / methylmalonate-semialdehyde dehydrogenase: DSCA_15310.
(S)-3-Methyl-2-oxopentanoic acid => (S)-2-Methylbutanoyl-CoA. (S)-3-Methyl-2-oxopentanoic acid + CoA + 2 Oxidized ferredoxin <=> (S)-2-Methylbutanoyl-CoA + CO2 + 2 Reduced ferredoxin + H+ (R08567, EC 1.2.7.7). Catalysed by 2-oxoisovalerate ferredoxin oxidoreductase beta subunit: DSCA_29970.
L-Isoleucine <=> (S)-3-Methyl-2-oxopentanoic acid. L-Isoleucine + 2-Oxoglutarate <=> (S)-3-Methyl-2-oxopentanoic acid + L-Glutamate (R02199, EC 2.6.1.42). Catalysed by branched-chain amino acid aminotransferase: DSCA_22010, ilvK.
L-3-Aminoisobutanoate <=> (S)-Methylmalonate semialdehyde. L-3-Aminoisobutanoate + 2-Oxoglutarate <=> (S)-Methylmalonate semialdehyde + L-Glutamate (R04188, EC 2.6.1.22). Catalysed by 4-aminobutyrate aminotransferase / (S)-3-amino-2-methylpropionate transaminase / 5-aminovalerate transaminase: gabT (DSCA_50720).
